EIF5A hypusination in Lobosporangium transversale

Class: Protein modification. Proteins placed by automatic annotation (unreviewed entries).

Member: deoxyhypusine monooxygenase (EC 1.14.99.29). Genes: LIA1 (BCR41DRAFT_347313, A0A1Y2GXM7)
  [eIF5A protein]-deoxyhypusine + AH2 + O2 = [eIF5A protein]-hypusine + A + H2O [RHEA:14101]
